Organism: Homo sapiens
Evidence: text mining, prediction, high-throughput screens or automatic expansion of pathway diagrams; not curated as such by hand

Text-mined or predicted regulation:
Transcription factors without a cited paper, each regulates transcription of [this gene product]: CTCF [ENCODE-proximal, PAZAR, DoRothEA confidence D]; EGR1, ESR1, FOXP1, GATA3, STAT1, TFAP2C [PAZAR, DoRothEA confidence D]

Target: VSTM2B
Identifier: A6NLU5
Protein name: V-set and transmembrane domain-containing protein 2B